Methane metabolism - Rubrobacter tropicus
KEGG pathway rub00680
Organism: Rubrobacter tropicus (Prokaryotes > Bacteria > Actinomycetota > Rubrobacter)
Projected from a reference pathway through KEGG orthologs, so not all of it need apply to this organism.
Class: Metabolism > Energy metabolism

Methane is metabolized principally by methanotrophs and methanogens in the global carbon cycle. Methanotrophs consume methane as the only source of carbon, while methanogens produce methane as a metabolic byproduct. Methylotrophs, which are microorganisms that can obtain energy for growth by oxidizing one-carbon compounds, such as methanol and methane, are situated between methanotrophs and methanogens. Methanogens can obtain energy for growth by converting a limited number of substrates to methane under anaerobic conditions. Three types of methanogenic pathways are known: CO2 to methane, methanol to methane, and acetate to methane. Methanogens use 2-mercaptoethanesulfonate (CoM; coenzyme M) as the terminal methyl carrier in methanogenesis and have four enzymes for CoM biosynthesis. Coenzyme B-Coenzyme M heterodisulfide reductase (Hdr), requiring for the final reaction steps of methanogenic pathway, is divided into two types: cytoplasmic HdrABC in most methanogens and membrane-bound HdrED in Methanosarcina species. In methanotrophs and methyltrophs methane is oxidized to form formaldehyde, which is at the diverging point for further oxidation to CO2 for energy source and assimilation for biosynthesis. There are three pathways that convert formaldehyde to C2 or C3 compounds: serine pathway, ribulose monophosphate pathway, and xylulose monophosphate pathway. The first two pathways are found in prokaryotes and the third is found in yeast. As a special case of methylotrophs, various amines can be used as carbon sources in trimethylamine metabolism.

## F420 biosynthesis, archaea (module M00378, partly present)
1) 5-Amino-6-(1-D-ribitylamino)uracil => 5-Amino-5-(4-hydroxybenzyl)-6-(D-ribitylimino)-5,6-dihydrouracil. 5-Amino-6-(1-D-ribitylamino)uracil + L-Tyrosine + S-Adenosyl-L-methionine <=> 5-Amino-5-(4-hydroxybenzyl)-6-(D-ribitylimino)-5,6-dihydrouracil + Iminoglycine + L-Methionine + 5'-Deoxyadenosine (R12161, EC 2.5.1.147). Catalysed by FO synthase: cofH (GBA63_07155).
2) 5-Amino-5-(4-hydroxybenzyl)-6-(D-ribitylimino)-5,6-dihydrouracil => 7,8-Didemethyl-8-hydroxy-5-deazariboflavin. 5-Amino-5-(4-hydroxybenzyl)-6-(D-ribitylimino)-5,6-dihydrouracil + S-Adenosyl-L-methionine <=> 7,8-Didemethyl-8-hydroxy-5-deazariboflavin + Ammonia + L-Methionine + 5'-Deoxyadenosine (R12162, EC 4.3.1.32). Catalysed by FO synthase: cofH.
3) New starting compound: (2S)-2-Phospholactate => (2S)-Lactyl-2-diphospho-5'-guanosine. (2S)-2-Phospholactate + GTP <=> (2S)-Lactyl-2-diphospho-5'-guanosine + Diphosphate (R09397, EC 2.7.7.68). Catalysed by 2-phospho-L-lactate/phosphoenolpyruvate guanylyltransferase: cofC (GBA63_07055).
4) (2S)-Lactyl-2-diphospho-5'-guanosine + 7,8-Didemethyl-8-hydroxy-5-deazariboflavin => Coenzyme F420-0. Reaction R09398. No gene is listed for this step.
5) Coenzyme F420-0 => Coenzyme F420-1. Coenzyme F420-0 + GTP + L-Glutamate <=> Coenzyme F420-1 + GDP + Orthophosphate (R09399, EC 6.3.2.31). Catalysed by coenzyme F420-0:L-glutamate ligase / coenzyme F420-1:gamma-L-glutamate ligase: cofE (GBA63_07060).
6) Coenzyme F420-1 => Coenzyme F420. Coenzyme F420-1 + GTP + L-Glutamate <=> Coenzyme F420 + GDP + Orthophosphate (R09400, EC 6.3.2.34). Catalysed by coenzyme F420-0:L-glutamate ligase / coenzyme F420-1:gamma-L-glutamate ligase: cofE.

## Formaldehyde assimilation, ribulose monophosphate pathway (module M00345, partly present)
1) D-Ribulose 5-phosphate + Formaldehyde => D-arabino-Hex-3-ulose 6-phosphate. Reaction R05338. No gene is listed for this step.
2) D-arabino-Hex-3-ulose 6-phosphate => D-Fructose 6-phosphate. Reaction R05339. No gene is listed for this step.
3) D-Fructose 6-phosphate => D-Fructose 1,6-bisphosphate. ATP + D-Fructose 6-phosphate <=> ADP + D-Fructose 1,6-bisphosphate (R00756, EC 2.7.1.11). Catalysed by 6-phosphofructokinase 1: GBA63_15410, GBA63_20160; ATP-dependent phosphofructokinase / diphosphate-dependent phosphofructokinase: GBA63_13635.
4) D-Fructose 1,6-bisphosphate <=> D-Glyceraldehyde 3-phosphate. D-Fructose 1,6-bisphosphate <=> Glycerone phosphate + D-Glyceraldehyde 3-phosphate (R01068, EC 4.1.2.13). Catalysed by fructose-bisphosphate aldolase, class I: GBA63_03415; fructose-bisphosphate aldolase, class II: kbaY (GBA63_08015), GBA63_08465.

## Further reactions
Glycine => L-Serine. 5,10-Methylenetetrahydrofolate + Glycine + H2O <=> Tetrahydrofolate + L-Serine (R00945, EC 2.1.2.1). Catalysed by glycine hydroxymethyltransferase: GBA63_11630.
D-Glycerate => 2-Phospho-D-glycerate. D-Glycerate + ATP <=> 2-Phospho-D-glycerate + ADP (R08572, EC 2.7.1.165). Catalysed by glycerate 2-kinase: GBA63_15675.
2-Phospho-D-glycerate <=> Phosphoenolpyruvate. 2-Phospho-D-glycerate <=> Phosphoenolpyruvate + H2O (R00658, EC 4.2.1.11). Catalysed by enolase 1/2/3: GBA63_06855.
Phosphoenolpyruvate => Oxaloacetate. Orthophosphate + Oxaloacetate <=> H2O + Phosphoenolpyruvate + CO2 (R00345, EC 4.1.1.31). Catalysed by phosphoenolpyruvate carboxylase: GBA63_10825.
Acetate <=> Acetyl phosphate. ATP + Acetate <=> ADP + Acetyl phosphate (R00315, EC 2.7.2.1). Catalysed by acetate kinase: GBA63_18840.
Acetate <=> Acetyl-CoA. ATP + Acetate + CoA <=> AMP + Diphosphate + Acetyl-CoA (R00235, EC 6.2.1.1). Catalysed by acetyl-CoA synthetase: GBA63_03540, acs (GBA63_06610).
(2R)-O-Phospho-3-sulfolactate => (2R)-3-Sulfolactate. (2R)-O-Phospho-3-sulfolactate + H2O <=> (2R)-3-Sulfolactate + Orthophosphate (R05789, EC 3.1.3.71). Catalysed by 2-phosphosulfolactate phosphatase: GBA63_05005, GBA63_05385.
D-Fructose 1,6-bisphosphate => D-Fructose 6-phosphate. D-Fructose 1,6-bisphosphate + H2O <=> D-Fructose 6-phosphate + Orthophosphate (R00762, EC 3.1.3.11). Catalysed by fructose-1,6-bisphosphatase II: GBA63_11670.
3-Phospho-D-glycerate => 3-Phosphonooxypyruvate. 3-Phospho-D-glycerate + NAD+ <=> 3-Phosphonooxypyruvate + NADH + H+ (R01513, EC 1.1.1.95). Catalysed by D-3-phosphoglycerate dehydrogenase / 2-oxoglutarate reductase: GBA63_01820, GBA63_06410.
L-Serine => 5,10-Methylenetetrahydromethanopterin. L-Serine + 5,6,7,8-Tetrahydromethanopterin <=> 5,10-Methylenetetrahydromethanopterin + Glycine + H2O (R09099, EC 2.1.2.1). Catalysed by glycine hydroxymethyltransferase: GBA63_11630.
2-Phospho-D-glycerate <=> 3-Phospho-D-glycerate (R01518, EC 5.4.2.11, 5.4.2.12). Catalysed by 2,3-bisphosphoglycerate-dependent phosphoglycerate mutase: GBA63_09220, GBA63_13120; 2,3-bisphosphoglycerate-independent phosphoglycerate mutase: GBA63_16640.
Phosphoenolpyruvate => Enolpyruvoyl-2-diphospho-5'-guanosine. Phosphoenolpyruvate + GTP <=> Enolpyruvoyl-2-diphospho-5'-guanosine + Diphosphate (R12646, EC 2.7.7.105). Catalysed by 2-phospho-L-lactate/phosphoenolpyruvate guanylyltransferase: cofC.
Formate => CO2. Formate + NAD+ <=> H+ + CO2 + NADH (R00519, EC 1.17.1.9). Catalysed by formate dehydrogenase major subunit: GBA63_20675, GBA63_20680; formate dehydrogenase iron-sulfur subunit: GBA63_20665.
Pyruvate => Phosphoenolpyruvate. ATP + Pyruvate + H2O <=> AMP + Phosphoenolpyruvate + Orthophosphate (R00199, EC 2.7.9.2). Catalysed by pyruvate, water dikinase: ppsA (GBA63_20450).
Coenzyme F420 => Reduced coenzyme F420. Coenzyme F420 + Hydrogen <=> Reduced coenzyme F420 (R03025, EC 1.12.98.1). Catalysed by coenzyme F420 hydrogenase subunit beta: GBA63_07080.
Formaldehyde => Formate. Formaldehyde + NAD+ + H2O <=> Formate + NADH + H+ (R00604, EC 1.2.1.46). Catalysed by glutathione-independent formaldehyde dehydrogenase: GBA63_20250, fdhA (GBA63_20685).
Formaldehyde => Formate + Methanol. 2 Formaldehyde + H2O <=> Formate + Methanol (R00614, EC 1.2.98.1). Catalysed by formaldehyde dismutase / methanol dehydrogenase: GBA63_20895.
S-(Hydroxymethyl)glutathione => S-Formylglutathione. S-(Hydroxymethyl)glutathione + NAD+ <=> S-Formylglutathione + NADH + H+ (R06983, EC 1.1.1.284). Catalysed by S-(hydroxymethyl)glutathione dehydrogenase / alcohol dehydrogenase: GBA63_01595, GBA63_16460.
S-Formylglutathione => Formate. S-Formylglutathione + H2O <=> Formate + Glutathione (R00527, EC 3.1.2.12). Catalysed by S-formylglutathione hydrolase: fghA (GBA63_01590).
5,6,7,8-Tetrahydromethanopterin + Formaldehyde => 5,10-Methylenetetrahydromethanopterin. 5,6,7,8-Tetrahydromethanopterin + Formaldehyde <=> 5,10-Methylenetetrahydromethanopterin + H2O (R08058, EC 4.2.1.147). Catalysed by 5,6,7,8-tetrahydromethanopterin hydro-lyase: fae (GBA63_16325).
